16bestgem Ectocarpus crouaniorum 2c MALE: L-valine degradation I
Organism: Ectocarpus crouaniorum
6 reactions and 27 genes.

reaction | equation | compartment | EC | gene rule | PMID
3-HYDROXYISOBUTYRYL-COA-HYDROLASE-RXN: 3-hydroxy-2-methylpropanoyl-CoA hydrolase | (S)-3-hydroxy-isobutanoyl-CoA + H2O → (S)-3-hydroxy-isobutanoate + H+ + CoA | cytosol | - | (E_crouaniorum_2c_M_contig12_1928_1) or (E_crouaniorum_2c_M_contig3_9127_1) or (E_crouaniorum_2c_M_contig6_15525_1) or (E_crouaniorum_2c_M_contig28_8261_1) or (E_crouaniorum_2c_M_contig50_14458_1) or (E_crouaniorum_2c_M_contig9_17650_1) or (E_crouaniorum_2c_M_contig18_4223_1) or (E_crouaniorum_2c_M_contig2_5328_1) or (E_crouaniorum_2c_M_contig31_9616_1) or (E_crouaniorum_2c_M_contig6_15297_1) | -
3-HYDROXYISOBUTYRATE-DEHYDROGENASE-RXN | (S)-3-hydroxy-isobutanoate + NAD+ → H+ + NADH + (S)-methylmalonate-semialdehyde | cytosol | - | (E_crouaniorum_2c_M_contig6_15655_1) or (E_crouaniorum_2c_M_contig7_16356_1) or (E_crouaniorum_2c_M_contig5_13707_1) or (E_crouaniorum_2c_M_contig23_7087_1) or (E_crouaniorum_2c_M_contig37_11220_1) or (E_crouaniorum_2c_M_contig6_15650_1) | -
RXN-11213 | H2O + (S)-methylmalonate-semialdehyde + CoA + NAD+ → hydrogencarbonate + NADH + H+ + propanoyl-CoA | cytosol | - | (E_crouaniorum_2c_M_contig4_11859_1) or (E_crouaniorum_2c_M_contig33_10110_1) or (E_crouaniorum_2c_M_contig15_3127_1) | -
BRANCHED-CHAINAMINOTRANSFERVAL-RXN: L-Valine:2-oxoglutarate aminotransferase | L-valine + 2-oxoglutarate ⇌ L-glutamate + 3-methyl-2-oxobutanoate | cytosol | - | (E_crouaniorum_2c_M_contig1_549_1) or (E_crouaniorum_2c_M_contig1_555_1) or (E_crouaniorum_2c_M_contig12_2087_1) or (E_crouaniorum_2c_M_contig1_550_1) or (E_crouaniorum_2c_M_contig1_550_1 and E_crouaniorum_2c_M_contig1_555_1) | -
1.2.1.25-RXN: 3-Methyl-2-oxobutanoate:NAD+ oxidoreductase | 3-methyl-2-oxobutanoate + CoA + NAD+ → isobutanoyl-CoA + CO2 + NADH | cytosol | - | (E_crouaniorum_2c_M_contig67_16073_1) or (E_crouaniorum_2c_M_contig67_16074_1) or (E_crouaniorum_2c_M_contig4_11598_1) | -
MEPROPCOA-FAD-RXN: isobutyryl-CoA dehydrogenase | isobutanoyl-CoA + an oxidized electron-transfer flavoprotein + H+ → methylacrylyl-CoA + a reduced electron-transfer flavoprotein | cytosol | - | E_crouaniorum_2c_M_contig6_15600_1 | -